A KEGG organism pathway
Organism: Loxodonta africana (African savanna elephant) (Eukaryotes > Animals > Mammals > Proboscidea)
Projected from a reference pathway through KEGG orthologs, so not all of it need apply to this organism.

[Reactions]
  L-Cysteine => 3-Sulfino-L-alanine. L-Cysteine + Oxygen <=> 3-Sulfino-L-alanine (R00893, EC 1.13.11.20). Catalysed by cysteine dioxygenase: CDO1 (100661395).
  L-Cysteate => Taurine. L-Cysteate <=> Taurine + CO2 (R01682, EC 4.1.1.15, 4.1.1.29). Catalysed by glutamate decarboxylase: 100662733, GAD1 (100666234), GAD2 (100667678); sulfinoalanine decarboxylase / aspartate 1-decarboxylase: CSAD (100660831), GADL1 (100667416).
  Taurine => 5-L-Glutamyl-taurine. (5-L-Glutamyl)-peptide + Taurine <=> Peptide + 5-L-Glutamyl-taurine (R01687, EC 2.3.2.2). Catalysed by gamma-glutamyltranspeptidase / glutathione hydrolase: GGT7 (100666365), GGT6 (100676252); gamma-glutamyltranspeptidase / glutathione hydrolase / leukotriene-C4 hydrolase: GGT5 (100659754), GGT1 (100661760).
  Taurine => Taurocholate. Choloyl-CoA + Taurine <=> CoA + Taurocholate (R03720, EC 2.3.1.65). Catalysed by bile acid-CoA:amino acid N-acyltransferase: 100654296, BAAT (100670223).
  3-Sulfino-L-alanine => Hypotaurine. 3-Sulfino-L-alanine <=> Hypotaurine + CO2 (R02466, EC 4.1.1.15, 4.1.1.29). Catalysed by glutamate decarboxylase: 100662733, GAD1, GAD2; sulfinoalanine decarboxylase / aspartate 1-decarboxylase: CSAD, GADL1.
  Cysteamine => Hypotaurine. Cysteamine + Oxygen <=> Hypotaurine (R02467, EC 1.13.11.19). Catalysed by cysteamine dioxygenase: ADO (100671174).

Name of this pathway: Taurine and hypotaurine metabolism - Loxodonta africana (African savanna elephant)
KEGG pathway lav00430
Class: Metabolism > Metabolism of other amino acids
